Glycine, serine, alanine, and threonine metabolism in Peptoniphilus phoceensis SIT15
Subsystem of AGORA2 Peptoniphilus phoceensis SIT15, a genome-scale metabolic model of Peptoniphilus phoceensis SIT15, version 2.01. It holds 14 reactions and 17 genes.
Reactions are grouped by the subsystem they have in other AGORA2 strains.

reaction | equation | compartment | EC | gene rule | PMID
ASPKi: aspartate kinase, irreversible | L-aspartate + ATP → 4-Phospho-L-aspartate + ADP | cytoplasm | - | BN3657_RS01750 | -
ASAD: aspartate-semialdehyde dehydrogenase | L-Aspartate 4-semialdehyde + NADP+ + phosphate ⇌ 4-Phospho-L-aspartate + H+ + NADPH | cytoplasm | 1.2.1.11 | BN3657_RS01755 | -
GCCb: glycine cleavage complex | S-Aminomethyldihydrolipoylprotein + 5,6,7,8-Tetrahydrofolate → Dihydrolipolprotein + 5,10-Methylenetetrahydrofolate + Ammonium | cytoplasm | 2.1.2.10 | BN3657_RS01875 | -
HSDx: homoserine dehydrogenase (NADH) | L-homoserine + NAD+ ⇌ L-Aspartate 4-semialdehyde + H+ + NADH | cytoplasm | 1.1.1.3 | BN3657_RS05610 or BN3657_RS01760 | -
HSDy: homoserine dehydrogenase (NADPH) | L-homoserine + NADP+ ⇌ L-Aspartate 4-semialdehyde + H+ + NADPH | cytoplasm | 1.1.1.3 | BN3657_RS05610 or BN3657_RS01760 | -
PGCDr: 3-Phospho-D-glycerateNAD+ 2-oxidoreductase | 3-Phospho-D-glycerate + NAD+ ⇌ 3-phosphonatooxypyruvate(3-) + H+ + NADH | cytoplasm | 1.1.1.95 | BN3657_RS02685 or BN3657_RS02285 or BN3657_RS08290 or BN3657_RS02290 or BN3657_RS03835 | -
PSP_L: Phosphoserine Phosphatase (L-Serine) | H2O + O-Phospho-L-serine → phosphate + L-serine | cytoplasm | 3.1.3.3 | BN3657_RS08265 | -
SPTc: serine-pyruvate aminotransferase | Pyruvate + L-serine ⇌ L-alanine + 3-hydroxypyruvate | cytoplasm | 2.6.1.51 | BN3657_RS05675 | -
GLYD: glycerate dehydrogenase | H+ + 3-hydroxypyruvate + NADH ⇌ D-glycerate + NAD+ | cytoplasm | 1.1.1.29 | BN3657_RS02345 | -
GLYDy: Glycerate dehydrogenase (NADP) | H+ + 3-hydroxypyruvate + NADPH ⇌ D-glycerate + NADP+ | cytoplasm | 1.1.1.79, 1.1.1.81 | BN3657_RS02345 | -
THRA2i: L-allo-Threonine Aldolase | L-Allo-threonine → Acetaldehyde + Glycine | cytoplasm | - | BN3657_RS03195 | -
THRAr: Threonine Aldolase | L-threonine ⇌ Acetaldehyde + Glycine | cytoplasm | 4.1.2.5 | BN3657_RS03195 | -
THRS: Threonine Synthase | H2O + O-phosphonato-L-homoserine(2-) → phosphate + L-threonine | cytoplasm | 4.2.3.1 | BN3657_RS01765 | -
THRD_L: L-Threonine Deaminase | L-threonine → 2-Oxobutanoate + Ammonium | cytoplasm | 4.3.1.19 | BN3657_RS02725 or BN3657_RS04810 | -